Isomerases: intramolecular transferases (EC 5.4) in the metabolic network rhea_NITMS of Nitrosopumilus maritimus (strain SCM1)

- tRNA pseudouridine(55) synthase: uridine(55) in tRNA <=> pseudouridine(55) in tRNA [generic compartment 1]. Genes: NMAR_RS02845. EC 5.4.99.25
- glutamate-1-semialdehyde 2,1-aminomutase: (S)-4-amino-5-oxopentanoate <=> 5-aminolevulinate [generic compartment 1]. Genes: hemL. EC 5.4.3.8
